Glycosaminoglycan biosynthesis - heparan sulfate / heparin - Ovis canadensis (bighorn sheep)
KEGG pathway ocan00534
Organism: Ovis canadensis (bighorn sheep) (Eukaryotes > Animals > Mammals > Artiodactyla)
Genes are placed on KEGG's reference pathway by orthology. The organism may not use every step.
Only part of this genome's gene assignments is listed here.
Class: Metabolism > Glycan biosynthesis and metabolism

Glycosaminoglycan biosynthesis, linkage tetrasaccharide (module M00057, partly present):
(1) [Protein]-L-serine => (Xyl)1 (Ser)1. UDP-D-xylose + [Protein]-L-serine <=> UDP + G00154 (R05925, EC 2.4.2.26). Catalysed by protein xylosyltransferase: XYLT2 (138415058), XYLT1 (138429080).
(2) (Xyl)1 (Ser)1 => (Gal)1 (Xyl)1 (Ser)1. UDP-D-galactose + G00154 <=> UDP + G00155 (R05926, EC 2.4.1.133). Catalysed by xylosylprotein 4-beta-galactosyltransferase: B4GALT7 (138441189).
(3) (Gal)1 (Xyl)1 (Ser)1 => (Gal)2 (Xyl)1 (Ser)1. Reaction R05927.
(4) (Gal)2 (Xyl)1 (Ser)1 => (Gal)2 (GlcA)1 (Xyl)1 (Ser)1. Reaction R05928.

Further reactions:
* (Gal)2 (GlcA)1 (GlcNAc)1 (Xyl)1 (Ser)1 => (Gal)2 (GlcA)2 (GlcNAc)1 (Xyl)1 (Ser)1. UDP-D-glucuronate + G00162 <=> UDP + G00163 (R05935, EC 2.4.1.225). Catalysed by glucuronyl/N-acetylglucosaminyl transferase EXT1: EXT1 (138445882); glucuronyl/N-acetylglucosaminyl transferase EXT2: EXT2 (138420622).
* G00164 + UDP-D-glucuronate <=> G00165 + UDP (R10138, EC 2.4.1.225). Catalysed by glucuronyl/N-acetylglucosaminyl transferase EXT1: EXT1; glucuronyl/N-acetylglucosaminyl transferase EXT2: EXT2.
* G00165 + UDP-N-acetyl-D-glucosamine <=> G13062 + UDP (R10139, EC 2.4.1.224). Catalysed by glucuronyl/N-acetylglucosaminyl transferase EXT1: EXT1; glucuronyl/N-acetylglucosaminyl transferase EXT2: EXT2.

Other genes on the map:
* GLCE (138443334): heparosan-N-sulfate-glucuronate 5-epimerase [K01793; EC 5.1.3.17]
* 138442283: heparan sulfate N-deacetylase/N-sulfotransferase NDST3 [K02578; EC 3.5.1.-, 2.8.2.8]
* 138414985: [heparan sulfate]-glucosamine 3-sulfotransferase 3 [K07809; EC 2.8.2.30]
* HS3ST3A1 (138447531): [heparan sulfate]-glucosamine 3-sulfotransferase 3 [K07809; EC 2.8.2.30]
* HS6ST2 (138930467): heparan sulfate 6-O-sulfotransferase HS6ST2 [K08102; EC 2.8.2.-]

Modules complete in this genome:
* Glycosaminoglycan biosynthesis, heparan sulfate backbone (M00059)
